Cysteine and methionine metabolism - Zobellella sp. DQSA1
KEGG pathway zob00270
Organism: Zobellella sp. DQSA1 (Prokaryotes > Bacteria > other Gammaproteobacteria > Zobellella)
Derived from the reference map by orthology, which does not show that the pathway is active here.
Only part of this genome's gene assignments is listed here.
Class: Metabolism > Amino acid metabolism

[Cysteine biosynthesis, serine => cysteine (module M00021, complete in this genome)]
(1) L-Serine <=> O-Acetyl-L-serine. L-Serine + Acetyl-CoA <=> O-Acetyl-L-serine + CoA (R00586, EC 2.3.1.30). Catalysed by serine O-acetyltransferase: cysE (ACEVBK_18365).
(2) O-Acetyl-L-serine + Hydrogen sulfide => L-Cysteine. O-Acetyl-L-serine + Hydrogen sulfide <=> L-Cysteine + Acetate (R00897, EC 2.5.1.47). Catalysed by cysteine synthase: cysK (ACEVBK_15460).

[Methionine biosynthesis, aspartate => homoserine => methionine (module M00017, partly present)]
(1) L-Aspartate => 4-Phospho-L-aspartate. ATP + L-Aspartate <=> ADP + 4-Phospho-L-aspartate (R00480, EC 2.7.2.4). Catalysed by bifunctional aspartokinase / homoserine dehydrogenase 1: thrA (ACEVBK_13535).
(2) 4-Phospho-L-aspartate => L-Aspartate 4-semialdehyde. L-Aspartate 4-semialdehyde + Orthophosphate + NADP+ <=> 4-Phospho-L-aspartate + NADPH + H+ (R02291, EC 1.2.1.11). Catalysed by aspartate-semialdehyde dehydrogenase: asd (ACEVBK_05370).
(3) L-Aspartate 4-semialdehyde <=> L-Homoserine. L-Homoserine + NAD+ <=> L-Aspartate 4-semialdehyde + NADH + H+ (R01773, EC 1.1.1.3). Catalysed by bifunctional aspartokinase / homoserine dehydrogenase 1: thrA. Alternatively: L-Homoserine + NADP+ <=> L-Aspartate 4-semialdehyde + NADPH + H+ (R01775, EC 1.1.1.3). Catalysed by bifunctional aspartokinase / homoserine dehydrogenase 1: thrA.
(4) L-Homoserine <=> O-Succinyl-L-homoserine. Succinyl-CoA + L-Homoserine <=> CoA + O-Succinyl-L-homoserine (R01777, EC 2.3.1.46). Catalysed by homoserine O-succinyltransferase/O-acetyltransferase: metA (ACEVBK_02750).
(5) O-Succinyl-L-homoserine => L-Cystathionine. Reaction R03260.
(6) From the product of step 3: L-Homoserine => O-Phospho-L-homoserine. ATP + L-Homoserine <=> ADP + O-Phospho-L-homoserine (R01771, EC 2.7.1.39). Catalysed by homoserine kinase: thrB (ACEVBK_13530).
(7) O-Phospho-L-homoserine => L-Cystathionine. Reaction R13363.
(8) L-Cystathionine => L-Homocysteine. L-Cystathionine + H2O <=> L-Homocysteine + Ammonia + Pyruvate (R01286, EC 4.4.1.13). Catalysed by cysteine-S-conjugate beta-lyase: ACEVBK_07935.
(9) L-Homocysteine => L-Methionine. 5-Methyltetrahydrofolate + L-Homocysteine <=> Tetrahydrofolate + L-Methionine (R00946, EC 2.1.1.13). Catalysed by 5-methyltetrahydrofolate--homocysteine methyltransferase: metH (ACEVBK_02760).

[Further reactions]
L-Methionine => S-Adenosyl-L-methionine. Orthophosphate + Diphosphate + S-Adenosyl-L-methionine <=> ATP + L-Methionine + H2O (R00177, EC 2.5.1.6). Catalysed by S-adenosylmethionine synthetase: metK (ACEVBK_06575).
5'-Methylthioadenosine => 5-Methylthio-D-ribose. 5'-Methylthioadenosine + H2O <=> Adenine + 5-Methylthio-D-ribose (R01401, EC 3.2.2.9). Catalysed by adenosylhomocysteine nucleosidase: mtnN (ACEVBK_17760).
5-Methylthio-D-ribose => S-Methyl-5-thio-D-ribose 1-phosphate. ATP + 5-Methylthio-D-ribose <=> ADP + S-Methyl-5-thio-D-ribose 1-phosphate (R04143, EC 2.7.1.100). Catalysed by 5-methylthioribose kinase: mtnK (ACEVBK_10945).
S-Adenosyl-L-homocysteine => S-Ribosyl-L-homocysteine. S-Adenosyl-L-homocysteine + H2O <=> S-Ribosyl-L-homocysteine + Adenine (R00194, EC 3.2.2.9). Catalysed by adenosylhomocysteine nucleosidase: mtnN.
L-Homocysteine => L-Methionine. S-Methyl-L-methionine + L-Homocysteine <=> 2 L-Methionine (R11063, EC 2.1.1.10). Catalysed by homocysteine S-methyltransferase: mmuM (ACEVBK_14260).
L-Homoserine => O-Acetyl-L-homoserine. Acetyl-CoA + L-Homoserine <=> CoA + O-Acetyl-L-homoserine (R01776, EC 2.3.1.31). Catalysed by homoserine O-succinyltransferase/O-acetyltransferase: metA.
(S)-2-Aminobutanoate => gamma-L-Glutamyl-L-2-aminobutyrate. ATP + L-Glutamate + (S)-2-Aminobutanoate <=> ADP + Orthophosphate + gamma-L-Glutamyl-L-2-aminobutyrate (R10993, EC 6.3.2.2). Catalysed by glutamate---cysteine ligase: gshA (ACEVBK_02680).
L-Cysteine <=> Pyruvate. L-Cysteine + H2O <=> Hydrogen sulfide + Pyruvate + Ammonia (R00782, EC 4.4.1.13). Catalysed by cysteine-S-conjugate beta-lyase: ACEVBK_07935.
L-Cysteine <=> D-Cysteine (R00903, EC 5.1.1.10). Catalysed by amino-acid racemase: alr (ACEVBK_07430).
L-Cystine => Thiocysteine. L-Cystine + H2O <=> Pyruvate + Ammonia + Thiocysteine (R02408, EC 4.4.1.13). Catalysed by cysteine-S-conjugate beta-lyase: ACEVBK_07935.
O-Phospho-L-serine <=> 3-Phosphonooxypyruvate. O-Phospho-L-serine + 2-Oxoglutarate <=> 3-Phosphonooxypyruvate + L-Glutamate (R04173, EC 2.6.1.52). Catalysed by phosphoserine aminotransferase: serC (ACEVBK_07765).
O-Phospho-L-serine => L-Cysteine. O-Phospho-L-serine + Hydrogen sulfide <=> L-Cysteine + Orthophosphate (R07274, EC 2.5.1.47). Catalysed by cysteine synthase: cysK.
O-Acetyl-L-serine => S-Sulfo-L-cysteine. O-Acetyl-L-serine + Thiosulfate <=> S-Sulfo-L-cysteine + Acetate (R03132, EC 2.5.1.144). Catalysed by S-sulfo-L-cysteine synthase (O-acetyl-L-serine-dependent): cysM (ACEVBK_00205).
(2R)-3-Sulfolactate <=> 3-Sulfopyruvate. (2R)-3-Sulfolactate + NAD+ <=> 3-Sulfopyruvate + NADH + H+ (R07136, EC 1.1.1.37). Catalysed by malate dehydrogenase: mdh (ACEVBK_03535).

[Modules complete in this genome]
Cysteine biosynthesis, serine => cysteine (M00021)
